Carbohydrate metabolism

Organism: Olea europaea var. sylvestris
Source: Plant Reactome R-OES-2883407; GO: carbohydrate metabolic process (GO:0005975)

Inferred computationally, by protein orthology, from the curated rice pathway; names of forms and residue numbers follow that pathway's proteins.

Part of: Metabolism and regulation
Sub-pathways:
- CMP-KDO biosynthesis II (from D-arabinose 5-phosphate)
- Cytosolic glycolysis
- Plastid glycolysis
- Calvin cycle
- Dolichyl-diphosphooligosaccharide biosynthesis
- Stachyose biosynthesis
- Cellulose biosynthesis
- Starch biosynthesis
- Sucrose biosynthesis
- GDP-D-rhamnose biosynthesis
- GDP-L-fucose biosynthesis I (from GDP-D-mannose)
- GDP-mannose metabolism
- Peptidoglycan biosynthesis I
- UDP-D-glucuronate biosynthesis (from myo-inositol)
- UDP-D-xylose biosynthesis
- UDP-L-arabinose biosynthesis and transport
- UDP-D-apiose biosynthesis
- Fructan biosynthesis
- Galactose degradation II
- Glycerol degradation I
- Mannose degradation
- Trehalose biosynthesis I
- Trehalose degradation II
- Xylan biosynthesis
- Xyloglucan biosynthesis
- Xylogalacturonan biosynthesis
- Xylose degradation

Genes (sub-pathways included) (317): OE9A000423, OE9A000444, OE9A001162, OE9A002002, OE9A002083, OE9A002097, OE9A002858, OE9A003674, OE9A004414, OE9A004622, OE9A004855, OE9A005125, OE9A005580, OE9A007745, OE9A008493, OE9A010056, OE9A011790, OE9A013150, OE9A013220, OE9A013240, OE9A013812, OE9A014471, OE9A014510, OE9A015030, OE9A015037, OE9A015141, OE9A015237, OE9A015715, OE9A015734, OE9A015832, OE9A016151, OE9A017451, OE9A017709, OE9A018699, OE9A018874, OE9A019737, OE9A020531, OE9A020688, OE9A021172, OE9A021346, OE9A021360, OE9A021589, OE9A021881, OE9A021886, OE9A021977, OE9A022370, OE9A023131, OE9A023326, OE9A023343, OE9A023478, OE9A024285, OE9A025127, OE9A025619, OE9A025682, OE9A026318, OE9A027453, OE9A027461, OE9A028691, OE9A028713, OE9A029615, OE9A029885, OE9A030713, OE9A030720, OE9A031102, OE9A031108, OE9A031388, OE9A031683, OE9A032408, OE9A032998, OE9A033332, OE9A033646, OE9A034571, OE9A034655, OE9A034968, OE9A036306, OE9A037584, OE9A037993, OE9A038285, OE9A038956, OE9A039061, OE9A039844, OE9A040372, OE9A040607, OE9A040842, OE9A041100, OE9A041104, OE9A041328, OE9A042443, OE9A043586, OE9A044689, OE9A045184, OE9A045456, OE9A046055, OE9A046675, OE9A046937, OE9A047024, OE9A047073, OE9A047418, OE9A047852, OE9A048510, OE9A048803, OE9A049379, OE9A049511, OE9A049778, OE9A049795, OE9A050236, OE9A050342, OE9A050578, OE9A050946, OE9A050954, OE9A051074, OE9A051130, OE9A051406, OE9A051425, OE9A051682, OE9A051995, OE9A052262, OE9A052789, OE9A052859, OE9A052984, OE9A053216, OE9A053420, OE9A053686, OE9A054001, OE9A054177, OE9A054379, OE9A054479, OE9A054533, OE9A055042, OE9A055168, OE9A055249, OE9A055675, OE9A056022, OE9A056314, OE9A056355, OE9A056727, OE9A057265, OE9A057371, OE9A058092, OE9A058150, OE9A058275, OE9A058419, OE9A058516, OE9A058572, OE9A058833, OE9A058988, OE9A059384, OE9A060310, OE9A060457, OE9A061003, OE9A061385, OE9A061389, OE9A061659, OE9A061917, OE9A062096, OE9A062146, OE9A062295, OE9A063723, OE9A064057, OE9A064273, OE9A064386, OE9A064541, OE9A064961, OE9A064968, OE9A065294, OE9A065392, OE9A065981, OE9A066028, OE9A066147, OE9A066792, OE9A066846, OE9A066934, OE9A067095, OE9A067574, OE9A068337, OE9A068705, OE9A068855, OE9A068990, OE9A069622, OE9A070403, OE9A070816, OE9A071301, OE9A071448, OE9A071665, OE9A071693, OE9A071825, OE9A072315, OE9A072645, OE9A073274, OE9A073451, OE9A073704, OE9A074262, OE9A074395, OE9A074414, OE9A074494, OE9A076013, OE9A076182, OE9A076443, OE9A076525, OE9A076676, OE9A077762, OE9A078080, OE9A078314, OE9A078633, OE9A079749, OE9A080385, OE9A080487, OE9A080904, OE9A081260, OE9A082350, OE9A082726, OE9A082796, OE9A082958, OE9A083015, OE9A083277, OE9A083712, OE9A083796, OE9A083914, OE9A084516, OE9A084714, OE9A085612, OE9A086509, OE9A088644, OE9A089473, OE9A090385, OE9A090510, OE9A090565, OE9A090931, OE9A091370, OE9A091703, OE9A091862, OE9A091885, OE9A091963, OE9A092177, OE9A092404, OE9A092498, OE9A092698, OE9A093286, OE9A093486, OE9A093587, OE9A093646, OE9A093699, OE9A093705, OE9A093816, OE9A093842, OE9A093873, OE9A095819, OE9A095850, OE9A095974, OE9A096607, OE9A097203, OE9A097224, OE9A097625, OE9A098274, OE9A098341, OE9A098752, OE9A099218, OE9A100027, OE9A100223, OE9A100363, OE9A100368, OE9A100523, OE9A100547, OE9A100743, OE9A102913, OE9A103279, OE9A103694, OE9A103713, OE9A103759, OE9A103918, OE9A104130, OE9A104192, OE9A104193, OE9A104252, OE9A104392, OE9A104449, OE9A105504, OE9A105640, OE9A106220, OE9A106640, OE9A107426, OE9A108004, OE9A109358, OE9A109422, OE9A109782, OE9A110011, OE9A110290, OE9A110313, OE9A110652, OE9A110858, OE9A111053, OE9A111632, OE9A113233, OE9A113416, OE9A113924, OE9A114448, OE9A114686, OE9A115428, OE9A115672, OE9A116249, OE9A116462, OE9A116538, OE9A116545, OE9A116663, OE9A117010, OE9A117492, OE9A118448, OE9A118739, OE9A119872, OE9A120334, OE9A120729, OE9A120854, OE9A121396, OE9A121574, OE9A121576, OE9A121597, OE9A121786